mercaptopurine pharmacodynamics pathway
Heterocephalus glaber, Rat Genome Database Pathway Ontology annotations

The pathway of mercaptopurine-target interaction and of the biochemical or physiological responses to drug. The drug is used as an immunosuppressive and its cytotoxic effects result from its interference with nucleic acids synthesis and function. Genetic variations can cause differences in the response of the organism to the drug.

Identifier: PW:0001944
Parent terms: is a mercaptopurine drug pathway
Evidence codes: ISO sequence orthology

Genes annotated directly: ISO from SMPDB (45):
- Entpd8 (ectonucleoside triphosphate diphosphohydrolase 8)
- Impdh1 (inosine monophosphate dehydrogenase 1)
- Rac1 (Rac family small GTPase 1)
- Nudt5 (nudix hydrolase 5)
- Ak1 (adenylate kinase 1)
- Nt5c2 (5'-nucleotidase, cytosolic II)
- Dguok (deoxyguanosine kinase)
- Nme6 (NME/NM23 nucleoside diphosphate kinase 6)
- Gmps (guanosine monophosphate synthase)
- Aprt (adenine phosphoribosyltransferase)
- Tpmt (thiopurine S-methyltransferase)
- Gucy1b1 (guanylate cyclase 1 soluble subunit beta 1)
- Rrm1 (ribonucleotide reductase catalytic subunit M1)
- Abcc5 (ATP binding cassette subfamily C member 5)
- Abcc4 (ATP binding cassette subfamily C member 4 (PEL blood group))
- Atic (5-aminoimidazole-4-carboxamide ribonucleotide formyltransferase/IMP cyclohydrolase)
- Ada (adenosine deaminase)
- Slc29a2 (solute carrier family 29 member 2)
- LOC101711466 (cAMP and cAMP-inhibited cGMP 3',5'-cyclic phosphodiesterase 10A)
- Slc28a2 (solute carrier family 28 member 2)
- Guk1 (guanylate kinase 1)
- Ppat (phosphoribosyl pyrophosphate amidotransferase)
- Hprt1 (hypoxanthine phosphoribosyltransferase 1)
- Adsl (adenylosuccinate lyase)
- Atad1 (ATPase family AAA domain containing 1)
- Pfas (phosphoribosylformylglycinamidine synthase)
- Slc28a3 (solute carrier family 28 member 3)
- Gart (phosphoribosylglycinamide formyltransferase, phosphoribosylglycinamide synthetase, phosphoribosylaminoimidazole synthetase)
- Gucy1a2 (guanylate cyclase 1 soluble subunit alpha 2)
- Entpd5 (ectonucleoside triphosphate diphosphohydrolase 5)
- Ampd1 (adenosine monophosphate deaminase 1)
- Xdh (xanthine dehydrogenase)
- Gmpr (guanosine monophosphate reductase)
- LOC101717182 (thioredoxin)
- Adcy10 (adenylate cyclase 10)
- Adk (adenosine kinase)
- Pnp (purine nucleoside phosphorylase)
- Prps1l1 (phosphoribosyl pyrophosphate synthetase 1 like 1)
- Rrm2 (ribonucleotide reductase regulatory subunit M2)
- Slc29a1 (solute carrier family 29 member 1 (Augustine blood group))
- Paics (phosphoribosylaminoimidazole carboxylase and phosphoribosylaminoimidazolesuccinocarboxamide synthase)
- Itpa (inosine triphosphatase)
- Adss2 (adenylosuccinate synthase 2)
- Nudt2 (nudix hydrolase 2)
- Gda (guanine deaminase)
